# Valine, leucine and isoleucine degradation - Rathayibacter sp. VKM Ac-2759
KEGG pathway rath00280
Organism: Rathayibacter sp. VKM Ac-2759 (Prokaryotes > Bacteria > Actinomycetota > Rathayibacter)
Genes are placed on KEGG's reference pathway by orthology. The organism may not use every step.
Only part of this genome's gene assignments is listed here.
Class: Metabolism > Amino acid metabolism

Reactions:
* Enzyme N6-(dihydrolipoyl)lysine => Enzyme N6-(lipoyl)lysine. Enzyme N6-(dihydrolipoyl)lysine + NAD+ <=> Enzyme N6-(lipoyl)lysine + NADH + H+ (R07618, EC 1.8.1.4). Catalysed by dihydrolipoyl dehydrogenase: lpdA (GSU68_00660), lpdA (GSU68_09235).
* 2-Methyl-3-oxopropanoate => Propanoyl-CoA. 2-Methyl-3-oxopropanoate + CoA + NAD+ <=> Propanoyl-CoA + CO2 + NADH + H+ (R00922, EC 1.2.1.27). Catalysed by malonate-semialdehyde dehydrogenase (acetylating) / methylmalonate-semialdehyde dehydrogenase: mmsA (GSU68_14300).
* L-3-Aminoisobutanoate <=> (S)-Methylmalonate semialdehyde. L-3-Aminoisobutanoate + 2-Oxoglutarate <=> (S)-Methylmalonate semialdehyde + L-Glutamate (R04188, EC 2.6.1.22). Catalysed by 4-aminobutyrate aminotransferase / (S)-3-amino-2-methylpropionate transaminase / 5-aminovalerate transaminase: gabT (GSU68_11110), gabT (GSU68_11125).
